Pathway: Biosynthesis of unsaturated fatty acids - Cronobacter sakazakii ES15
KEGG pathway csk01040
Organism: Cronobacter sakazakii ES15 (Prokaryotes > Bacteria > Enterobacteria > Cronobacter)
Projected from a reference pathway through KEGG orthologs, so not all of it need apply to this organism.
Class: Metabolism > Lipid metabolism

[Reactions]
* Palmitoyl-CoA => Hexadecanoic acid. Palmitoyl-CoA + H2O <=> CoA + Hexadecanoic acid (R01274, EC 3.1.2.2, 3.1.2.20, 3.1.2.-). Catalysed by acyl-CoA thioesterase I: tesA (ES15_2862); acyl-CoA thioesterase II: tesB (ES15_2927); acyl-CoA thioesterase: yciA (ES15_1778).
